MapMan bin: RNA processing > messenger ribonucleoparticle (mRNP) export > TREX/THO mRNP trafficking complex
Species: Panicum hallii
Database: MapMan bin assignment (PLAZA 5.0)
Identifier: 16.10.1
Parent bin: RNA processing > messenger ribonucleoparticle (mRNP) export
Child terms with annotated genes: RNA processing > messenger ribonucleoparticle (mRNP) export > TREX/THO mRNP trafficking complex > THO subcomplex (7); RNA processing > messenger ribonucleoparticle (mRNP) export > TREX/THO mRNP trafficking complex > mRNA export adaptor activities (6); RNA processing > messenger ribonucleoparticle (mRNP) export > TREX/THO mRNP trafficking complex > helicase (UAP56) (2); RNA processing > messenger ribonucleoparticle (mRNP) export > TREX/THO mRNP trafficking complex > UAP56-associated mRNA export factor (MOS11) (1); RNA processing > messenger ribonucleoparticle (mRNP) export > TREX/THO mRNP trafficking complex > regulatory mRNA export factor (SDE5) (2); RNA processing > messenger ribonucleoparticle (mRNP) export > TREX/THO mRNP trafficking complex > regulatory mRNA export factor (ZC11A) (3)

RNA processing > messenger ribonucleoparticle (mRNP) export > TREX/THO mRNP trafficking complex > THO subcomplex (7):
Pahal.1G410600, Pahal.2G216200, Pahal.2G242000, Pahal.5G043800, Pahal.9G437600, Pahal.9G628800, Pahal.9G636100

RNA processing > messenger ribonucleoparticle (mRNP) export > TREX/THO mRNP trafficking complex > mRNA export adaptor activities (6):
- Pahal.9G512300
- Pahal.2G083700
- Pahal.4G306200
- Pahal.6G205300
- Pahal.6G174100
- Pahal.4G278000

RNA processing > messenger ribonucleoparticle (mRNP) export > TREX/THO mRNP trafficking complex > helicase (UAP56) (2):
Pahal.3G153300, Pahal.5G283400

RNA processing > messenger ribonucleoparticle (mRNP) export > TREX/THO mRNP trafficking complex > UAP56-associated mRNA export factor (MOS11) (1):
- Pahal.9G507700

RNA processing > messenger ribonucleoparticle (mRNP) export > TREX/THO mRNP trafficking complex > regulatory mRNA export factor (SDE5) (2):
- Pahal.1G323800
- Pahal.5G528200

RNA processing > messenger ribonucleoparticle (mRNP) export > TREX/THO mRNP trafficking complex > regulatory mRNA export factor (ZC11A) (3):
- Pahal.7G333500
- Pahal.1G460200
- Pahal.3G137000
